One subsystem of EMBL GEMs Streptomyces phaeochromogenes NRRL B 1248, a genome-scale metabolic model of Streptomyces phaeochromogenes NRRL B 1248: 7 reactions and 7 genes.
The model file names no subsystems; reactions are grouped by the subsystem or pathway that their identifiers have in BiGG, VMH, KEGG or MetaCyc, so a group may be only a fragment of its pathway.

reaction | equation | compartment | EC | gene rule | PMID
Malate synthase | Acetyl-CoA + Glyoxylate + H2O → CoA + H+ + L-Malate | cytosol | 2.3.3.9 | aceB | -
Malic enzyme (NAD) | L-Malate + NAD+ → CO2 + NADH + Pyruvate | cytosol | 1.1.1.39 | WP_055610356.1 | -
Malic enzyme (NADP) | L-Malate + NADP+ → CO2 + NADPH + Pyruvate | cytosol | 1.1.1.40 | WP_055610356.1 or OG437_RS19770 | -
Inorganic diphosphatase | H2O + Diphosphate → H+ + 2 Phosphate | cytosol | 3.6.1.1 | OG437_RS22455 or OG437_RS22175 | -
Inorganic triphosphatase | H2O + Inorganic triphosphate → H+ + Phosphate + Diphosphate | cytosol | 3.6.1.25 | OG437_RS22175 | -
Phosphoenolpyruvate carboxylase | CO2 + H2O + Phosphoenolpyruvate → H+ + Oxaloacetate + Phosphate | cytosol | 4.1.1.31 | WP_055617959.1 | -
Phosphoenolpyruvate carboxykinase | ATP + Oxaloacetate → ADP + CO2 + Phosphoenolpyruvate | cytosol | 4.1.1.49 | WP_055614156.1 | -

Genes: aceB, WP_055610356.1, OG437_RS19770, OG437_RS22455, OG437_RS22175, WP_055617959.1, WP_055614156.1

Subsystem: Anaplerotic Reactions